Protein lipoylation via endogenous pathway in Rhododendron williamsianum

Class: Protein modification. Proteins placed by automatic annotation (unreviewed entries).

Other members. Genes: C3L33_04868 (A0A6A4M9L2)
